Organism: Ceratophyllum demersum
Source: MapMan bin assignment (PLAZA 5.0)

Genes assigned to this bin (1):
- CDE02G3565

MapMan bin: DNA damage response > DNA damage sensing and signalling > DNA damage checkpoint activation > 9-1-1 complex recruiting factor (RAD17)
Identifier: 14.1.3.3
Parent bin: DNA damage response > DNA damage sensing and signalling > DNA damage checkpoint activation
